# Esrp1
Organism: Rattus norvegicus (translated from human by orthology)
Identifier: F1LP81

Regulation collected from pathway and interaction resources:
1. Zeb1 (Zinc finger E-box-binding homeobox 1) represses transcription of Esrp1 [ExTRI, NTNU.Curated; PMID 24216980]
2. Binding partners, no direction known: Atxn1 [HuRI, IntAct; PMID 25416956, 32296183, 32814053]; Rbpms2 [HINT, HuRI, IntAct; PMID 33961781, 32296183]